UDP-alpha-D-glucuronate biosynthesis in Candidatus Accumulibacter regalis

Class: Nucleotide-sugar biosynthesis. Proteins placed by automatic annotation (unreviewed entries).

Sub-pathway: UDP-alpha-D-glucuronate from UDP-alpha-D-glucose
Step 1 of 1: UDP-glucose 6-dehydrogenase (EC 1.1.1.22). Genes: ywqF (AW11_03748, A0A011PB12), algD (AW11_02199, A0A011QG52)
  UDP-alpha-D-glucose + 2 NAD(+) + H2O = UDP-alpha-D-glucuronate + 2 NADH + 3 H(+) [RHEA:23596]
